ASB18: predicted functional interactions
Reactome functional interaction network. Organism: Homo sapiens.

- ASB18 has a predicted functional interaction (classifier score) with RNF123 (0.91).